MapMan bin: Protein modification > phosphorylation > protein serine/threonine phosphatase superfamily > PPP Fe-Zn-dependent phosphatase families > PP2A-class  phosphatase complexes
Species: Cenchrus purpureus
Database: MapMan bin assignment (PLAZA 5.0)
Identifier: 18.4.25.1.2
Parent bin: Protein modification > phosphorylation > protein serine/threonine phosphatase superfamily > PPP Fe-Zn-dependent phosphatase families
Child terms with annotated genes: Protein modification > phosphorylation > protein serine/threonine phosphatase superfamily > PPP Fe-Zn-dependent phosphatase families > PP2A-class  phosphatase complexes > scaffold component A (3); Protein modification > phosphorylation > protein serine/threonine phosphatase superfamily > PPP Fe-Zn-dependent phosphatase families > PP2A-class  phosphatase complexes > regulatory component B (10); Protein modification > phosphorylation > protein serine/threonine phosphatase superfamily > PPP Fe-Zn-dependent phosphatase families > PP2A-class  phosphatase complexes > regulatory component B1 (22); Protein modification > phosphorylation > protein serine/threonine phosphatase superfamily > PPP Fe-Zn-dependent phosphatase families > PP2A-class  phosphatase complexes > regulatory component B2 (8); Protein modification > phosphorylation > protein serine/threonine phosphatase superfamily > PPP Fe-Zn-dependent phosphatase families > PP2A-class  phosphatase complexes > catalytic component C (10)

Protein modification > phosphorylation > protein serine/threonine phosphatase superfamily > PPP Fe-Zn-dependent phosphatase families > PP2A-class  phosphatase complexes > scaffold component A (3):
GWHGAORA035399, GWHGAORA013931, GWHGAORA035408

Protein modification > phosphorylation > protein serine/threonine phosphatase superfamily > PPP Fe-Zn-dependent phosphatase families > PP2A-class  phosphatase complexes > regulatory component B (10):
GWHGAORA015922 GWHGAORA032513 GWHGAORA058926 GWHGAORA056785 GWHGAORA059862 GWHGAORA043847 GWHGAORA059831 GWHGAORA024500 GWHGAORA023546 GWHGAORA024463

Protein modification > phosphorylation > protein serine/threonine phosphatase superfamily > PPP Fe-Zn-dependent phosphatase families > PP2A-class  phosphatase complexes > regulatory component B1 (22):
GWHGAORA032058, GWHGAORA003827, GWHGAORA019176, GWHGAORA013390, GWHGAORA003808, GWHGAORA048432, GWHGAORA039187, GWHGAORA047281, GWHGAORA022515, GWHGAORA062109, GWHGAORA020541, GWHGAORA007374, GWHGAORA038769, GWHGAORA004267, GWHGAORA035651, GWHGAORA051429, GWHGAORA044357, GWHGAORA013384, GWHGAORA033826, GWHGAORA041109, GWHGAORA050275, GWHGAORA033855

Protein modification > phosphorylation > protein serine/threonine phosphatase superfamily > PPP Fe-Zn-dependent phosphatase families > PP2A-class  phosphatase complexes > regulatory component B2 (8):
- GWHGAORA058674
- GWHGAORA052297
- GWHGAORA018305
- GWHGAORA039361
- GWHGAORA004547
- GWHGAORA015672
- GWHGAORA039400
- GWHGAORA015695

Protein modification > phosphorylation > protein serine/threonine phosphatase superfamily > PPP Fe-Zn-dependent phosphatase families > PP2A-class  phosphatase complexes > catalytic component C (10):
- GWHGAORA015877
- GWHGAORA017953
- GWHGAORA020134
- GWHGAORA026352
- GWHGAORA029667
- GWHGAORA052489
- GWHGAORA054614
- GWHGAORA056827
- GWHGAORA058863
- GWHGAORA058886
